# INHBA
Organism: Homo sapiens

Predicted complexes listed under this subunit:
- INHBA, BDKRB2, GINM1 [hu.MAP3]
- INHBA, CALCB, RCHY1, GINM1 [hu.MAP]
- INHBA, CALCB, ITGB8, GINM1 [hu.MAP]
- INHBA, FST, FSTL1 [CFinder, Compleat]
- INHBA, CALCB, PLEKHA5, GINM1 [hu.MAP]
- INHBA, BDKRB2, SMIM5, GINM1 [hu.MAP3]
- INHBA, ITGB8, NMU, PLEKHA5, GINM1 [hu.MAP2]
- GLCE, INHBA, BDKRB2, SMIM5, GINM1 [hu.MAP3]
- INHBA, CALCB, ITGB8, RCHY1, PLEKHA5, GINM1 [hu.MAP]
- TPST1, INHBA, ITGB8, NMU, SCARA5, NRM, LMF1, PLEKHA5, GINM1, HS3ST2 [hu.MAP2]
- TPST1, INHBA, ITGB8, NMU, SCARA5, NRM, RCHY1, PLEKHA5, GINM1, HS3ST2 [hu.MAP2]